UMP biosynthesis via de novo pathway in Dolosicoccus paucivorans

Class: Pyrimidine metabolism. Proteins placed by automatic annotation (unreviewed entries).

Sub-pathway: (S)-dihydroorotate from bicarbonate
Step 2 of 3: aspartate carbamoyltransferase (EC 2.1.3.2). Genes: pyrB (CJ205_05970, A0A1G8P737)
  carbamoyl phosphate + L-aspartate = N-carbamoyl-L-aspartate + phosphate + H(+) [RHEA:20013]

Sub-pathway: UMP from orotate
Step 1 of 2: orotate phosphoribosyltransferase (EC 2.4.2.10). Genes: pyrE (CJ205_05945, A0A2N6SM21)
  orotidine 5'-phosphate + diphosphate = orotate + 5-phospho-alpha-D-ribose 1-diphosphate [RHEA:10380]
Step 2 of 2: orotidine-5'-phosphate decarboxylase (EC 4.1.1.23). Genes: pyrF (CJ205_05950, A0A1G8P7F7)
  orotidine 5'-phosphate + H(+) = UMP + CO2 [RHEA:11596]

Not placed at a step:
Member: dihydroorotate oxidase (fumarate) (EC 1.3.98.1). Genes: pyrD (CJ205_05955, A0A2N6SM31)
  (S)-dihydroorotate + fumarate = orotate + succinate [RHEA:30059]
  (S)-dihydroorotate + A = orotate + AH2 [RHEA:18073]
